Oxidative phosphorylation in Nostoc cycadae WK-1

Class: Energy metabolism. Proteins placed by automatic annotation (unreviewed entries).

Member: cytochrome-c oxidase (EC 7.1.1.9). Genes: NCWK1_0084 (A0A2H6LB10), NCWK1_2594 (A0A2H6LHY0), NCWK1_3352 (A0A2H6LK46)
  4 Fe(II)-[cytochrome c] + O2 + 8 H(+)(in) = 4 Fe(III)-[cytochrome c] + 2 H2O + 4 H(+)(out) [RHEA:11436]
